Pathway: Arginine biosynthesis - Photobacterium damselae subsp. damselae
KEGG pathway pds00220
Organism: Photobacterium damselae subsp. damselae (Prokaryotes > Bacteria > other Gammaproteobacteria > Photobacterium)
The steps and any description are KEGG's general ones. This genome's genes are matched to them by orthology.
Class: Metabolism > Amino acid metabolism

Arginine biosynthesis, ornithine => arginine (module M00844, complete in this genome)
Step 1: Carbamoyl phosphate + L-Ornithine => L-Citrulline. Carbamoyl phosphate + L-Ornithine <=> Orthophosphate + L-Citrulline (R01398, EC 2.1.3.3). Catalysed by ornithine carbamoyltransferase: CAY62_01505.
Step 2: L-Citrulline + L-Aspartate => N-(L-Arginino)succinate. ATP + L-Citrulline + L-Aspartate <=> AMP + Diphosphate + N-(L-Arginino)succinate (R01954, EC 6.3.4.5). Catalysed by argininosuccinate synthase: CAY62_13210.
Step 3: N-(L-Arginino)succinate => L-Arginine + Fumarate. N-(L-Arginino)succinate <=> Fumarate + L-Arginine (R01086, EC 4.3.2.1). Catalysed by argininosuccinate lyase / amino-acid N-acetyltransferase: CAY62_13205.

Ornithine-ammonia cycle (module M00978, partly present)
Step 1: Ammonia => L-Glutamine. ATP + L-Glutamate + Ammonia <=> ADP + Orthophosphate + L-Glutamine (R00253, EC 6.3.1.2). Catalysed by glutamine synthetase: CAY62_00085.
Step 2: L-Glutamine => Carbamoyl phosphate. 2 ATP + L-Glutamine + HCO3- + H2O <=> 2 ADP + Orthophosphate + L-Glutamate + Carbamoyl phosphate (R00575, EC 6.3.5.5). Catalysed by carbamoyl-phosphate synthase large subunit: carB (CAY62_02015); carbamoyl-phosphate synthase small subunit: CAY62_02010.
Step 3: Carbamoyl phosphate => L-Citrulline. Reaction R01398 (CAY62_01505), as in step 1 of module M00844.
Step 4: L-Citrulline => N-(L-Arginino)succinate. Reaction R01954 (CAY62_13210), as in step 2 of module M00844.
Step 5: N-(L-Arginino)succinate => L-Arginine. Reaction R01086 (CAY62_13205), as in step 3 of module M00844.
Step 6: L-Arginine => CO2 + Ammonia. Reaction R13308. No gene is listed for this step.

Ornithine biosynthesis, glutamate => ornithine (module M00028, partly present)
Step 1: L-Glutamate => N-Acetyl-L-glutamate. Acetyl-CoA + L-Glutamate <=> CoA + N-Acetyl-L-glutamate (R00259, EC 2.3.1.1). Catalysed by argininosuccinate lyase / amino-acid N-acetyltransferase: CAY62_13205; amino-acid N-acetyltransferase: CAY62_11260.
Step 2: N-Acetyl-L-glutamate => N-Acetyl-L-glutamate 5-phosphate. ATP + N-Acetyl-L-glutamate <=> ADP + N-Acetyl-L-glutamate 5-phosphate (R02649, EC 2.7.2.8). Catalysed by acetylglutamate kinase: CAY62_13215.
Step 3: N-Acetyl-L-glutamate 5-phosphate => N-Acetyl-L-glutamate 5-semialdehyde. N-Acetyl-L-glutamate 5-semialdehyde + Orthophosphate + NADP+ <=> N-Acetyl-L-glutamate 5-phosphate + NADPH + H+ (R03443, EC 1.2.1.38). Catalysed by N-acetyl-gamma-glutamyl-phosphate reductase: CAY62_13220.
Step 4: N-Acetyl-L-glutamate 5-semialdehyde => N-Acetylornithine. N-Acetylornithine + 2-Oxoglutarate <=> N-Acetyl-L-glutamate 5-semialdehyde + L-Glutamate (R02283, EC 2.6.1.11). Catalysed by acetylornithine/N-succinyldiaminopimelate aminotransferase: CAY62_13090.
Step 5: N-Acetylornithine => L-Ornithine. Reaction R00669 or R02282. No gene is listed for this step.

Further reactions
* Ammonia <=> Carbamoyl phosphate. ATP + Ammonia + HCO3- <=> ADP + Carbamoyl phosphate + H2O (R00150, EC 2.7.2.2). Catalysed by carbamate kinase: CAY62_01510, CAY62_16740.
* L-Arginine <=> L-Citrulline. L-Arginine + H2O <=> L-Citrulline + Ammonia (R00552, EC 3.5.3.6). Catalysed by arginine deiminase: CAY62_01515.
* L-Glutamine => Ammonia. L-Glutamine + H2O <=> L-Glutamate + Ammonia (R00256, EC 3.5.1.2, 6.3.5.5). Catalysed by glutaminase: CAY62_11310, CAY62_11935; carbamoyl-phosphate synthase large subunit: carB; carbamoyl-phosphate synthase small subunit: CAY62_02010.
* Urea => Ammonia + HCO3-. Urea + 2 H2O <=> HCO3- + 2 Ammonia (R13420, EC 3.5.1.5). Catalysed by urease subunit alpha: CAY62_17985; urease subunit beta: CAY62_17980; urease subunit gamma: CAY62_17975.
* 2-Oxoglutarate => L-Glutamate. L-Alanine + 2-Oxoglutarate <=> Pyruvate + L-Glutamate (R00258, EC 2.6.1.2). Catalysed by alanine-synthesizing transaminase: CAY62_09615.
* 2-Oxoglutarate => L-Glutamate. L-Aspartate + 2-Oxoglutarate <=> Oxaloacetate + L-Glutamate (R00355, EC 2.6.1.1). Catalysed by aspartate aminotransferase: CAY62_16590.

Compounds on the reference map, across all species
CO2; Ammonia; L-Glutamate; 2-Oxoglutarate; L-Aspartate; L-Arginine; L-Glutamine; L-Ornithine; Urea; Fumarate; Carbamoyl phosphate; HCO3-; L-Citrulline; N-Acetylornithine; N-Acetyl-L-glutamate; Urea-1-carboxylate; N-Acetyl-L-glutamate 5-semialdehyde; N-(L-Arginino)succinate; N-Acetyl-L-glutamate 5-phosphate; N-Acetyl-L-citrulline; LysW-L-glutamate; LysW-L-glutamyl 5-phosphate; LysW-L-glutamate 5-semialdehyde; LysW-L-ornithine

Modules complete in this genome
* Arginine biosynthesis, ornithine => arginine (M00844)

Related pathways
* Citrate cycle (TCA cycle); Pyrimidine metabolism; Alanine, aspartate and glutamate metabolism; Arginine and proline metabolism; D-Amino acid metabolism; Nitrogen metabolism
